RNA polymerase in Thermanaeromonas toyohensis ToBE

Genome GCF_900176005.1 (Clostridia); 8 of 16 orthologous groups present.

- RpoA, DNA-directed RNA polymerase, alpha subunit/40 kD subunit (COG0202): B9A14_RS00440 (WP_084663000.1, 313 aa)
- RpoB, DNA-directed RNA polymerase, beta subunit/140 kD subunit (COG0085): B9A14_RS00255 (WP_084662966.1, 1150 aa)
- RpoC, DNA-directed RNA polymerase, beta' subunit/160 kD subunit (COG0086): B9A14_RS00260 (WP_084662967.1, 1160 aa)
- RpoD, DNA-directed RNA polymerase, sigma subunit (sigma70/sigma32) (COG0568): B9A14_RS03965 (WP_084664228.1, 363 aa)
- RpoE, DNA-directed RNA polymerase specialized sigma subunit, sigma24 family (COG1595): B9A14_RS00120 (WP_084662945.1, 214 aa), B9A14_RS00895 (WP_084663110.1, 74 aa), B9A14_RS00970 (WP_231967864.1, 210 aa), B9A14_RS01135 (WP_084663212.1, 192 aa), B9A14_RS08080 (WP_084665205.1, 210 aa), B9A14_RS14505 (WP_084666556.1, 181 aa), B9A14_RS17465 (WP_172839134.1, 66 aa)
- RpoN, DNA-directed RNA polymerase specialized sigma subunit, sigma54 homolog (COG1508): B9A14_RS02380 (WP_084663654.1, 465 aa)
- RpoZ, DNA-directed RNA polymerase, subunit K/omega (COG1758): B9A14_RS05410 (WP_084664554.1, 67 aa)
- FliA, DNA-directed RNA polymerase specialized sigma subunit (COG1191): B9A14_RS04930 (WP_084664470.1, 252 aa), B9A14_RS13075 (WP_084666238.1, 237 aa)
Not found in this genome: RpoE (COG3343), RpoEps (COG5503), RpoF (COG1460), RPB5 (COG2012), RPB7 (COG1095), RPB9 (COG1594), RPB11 (COG1761), RPC10 (COG1996)
